# Protein modification > lipidation > N-terminal myristoylation > N-myristoyltransferase

Organism: Triticum turgidum
Source: MapMan bin assignment (PLAZA 5.0)

Genes assigned to this bin (2):
- TRITD3Bv1G146800
- TRITD3Av1G168760

Identifier: 18.3.1.1
Parent bin: Protein modification > lipidation > N-terminal myristoylation
